XMP biosynthesis via de novo pathway in Sphaeramia orbicularis

Class: Purine metabolism. Proteins placed by automatic annotation (unreviewed entries).

Sub-pathway: XMP from IMP
Step 1 of 1: IMP dehydrogenase (EC 1.1.1.205). Genes: IMPDH (A0A673AGU9), impdh1b (A0A673AZB8), impdh2 (A0A673BEJ2)
  IMP + NAD(+) + H2O = XMP + NADH + H(+) [RHEA:11708]
